Pathway: Base excision repair - Platalea leucorodia (Eurasian spoonbill)
KEGG pathway plec03410
Organism: Platalea leucorodia (Eurasian spoonbill) (Eukaryotes > Animals > Birds > Pelecaniformes)
Derived from the reference map by orthology, which does not show that the pathway is active here.
Only part of this genome's gene assignments is listed here.
Class: Genetic Information Processing > Replication and repair

Genes:
- POLE (309596471): DNA polymerase epsilon subunit 1 [K02324; EC 2.7.7.7]
- LOC309601899 (309601899): DNA polymerase beta [K02330; EC 2.7.7.7, 4.2.99.-]
- LOC309602846 (309602846): DNA polymerase beta [K02330; EC 2.7.7.7, 4.2.99.-]
- POLG2 (309597450): DNA polymerase gamma 2 [K02333]
- POLD3 (309604506): DNA polymerase delta subunit 3 [K03504]
- POLD4 (309593810): DNA polymerase delta subunit 4 [K03505]
- LOC309599594 (309599594): DNA polymerase epsilon subunit 4 [K03506; EC 2.7.7.7]
- POLL (309589605): DNA polymerase lambda [K03512; EC 2.7.7.7, 4.2.99.-]
- UNG (309596811): uracil-DNA glycosylase [K03648; EC 3.2.2.27]
- MPG (309591130): DNA-3-methyladenine glycosylase [K03652; EC 3.2.2.21]
- FEN1 (309593594): flap endonuclease-1 [K04799; EC 3.1.-.-]
- LOC309601560 (309601560): proliferating cell nuclear antigen [K04802]
- LOC309602313 (309602313): proliferating cell nuclear antigen [K04802]
- PARG (309589932): poly(ADP-ribose) glycohydrolase [K07759; EC 3.2.1.143]
- NEIL1 (309595497): endonuclease VIII-like 1 [K10567; EC 3.2.2.-, 4.2.99.18]
- NEIL2 (309587500): endonuclease VIII-like 2 [K10568; EC 3.2.2.-, 4.2.99.18]
- NEIL3 (309591963): endonuclease VIII-like 3 [K10569; EC 3.2.2.-, 4.2.99.18]
- RFC1 (309592627): replication factor C subunit 1 [K10754]
- RFC4 (309594113): replication factor C subunit 2/4 [K10755]
- RFC2 (309597915): replication factor C subunit 2/4 [K10755]
- RFC3 (309587034): replication factor C subunit 3/5 [K10756]
- RFC5 (309596704): replication factor C subunit 3/5 [K10756]
- LIG3 (309598176): DNA ligase 3 [K10776; EC 6.5.1.1]
- PARP3 (309595123): protein mono-ADP-ribosyltransferase 3/4 [K10798; EC 2.4.2.-]
- MBD4 (309594842): methyl-CpG-binding domain protein 4 [K10801; EC 3.2.2.-]
- TDP1 (309593709): tyrosyl-DNA phosphodiesterase 1 [K10862; EC 3.1.4.-]
- APTX (309602614): aprataxin [K10863; EC 3.6.1.70, 3.6.1.71, 3.6.1.72]
- ADPRS (309598842): poly(ADP-ribose) glycohydrolase ARH3 [K11687; EC 3.2.1.143]
